Pantothenate and CoA biosynthesis - Vreelandella neptunia ATCC BAA-805
KEGG pathway hnp00770
Organism: Vreelandella neptunia ATCC BAA-805 (Prokaryotes > Bacteria > other Gammaproteobacteria > Vreelandella)
The steps and any description are KEGG's general ones. This genome's genes are matched to them by orthology.
Class: Metabolism > Metabolism of cofactors and vitamins

## Pantothenate biosynthesis, valine/L-aspartate => pantothenate (module M00119, complete in this genome)
(1) L-Valine <=> 3-Methyl-2-oxobutanoic acid. L-Valine + 2-Oxoglutarate <=> 3-Methyl-2-oxobutanoic acid + L-Glutamate (R01214, EC 2.6.1.42). Catalysed by branched-chain amino acid aminotransferase: SR894_02295, SR894_02800.
(2) 3-Methyl-2-oxobutanoic acid => 2-Dehydropantoate. 5,10-Methylenetetrahydrofolate + 3-Methyl-2-oxobutanoic acid + H2O <=> Tetrahydrofolate + 2-Dehydropantoate (R01226, EC 2.1.2.11). Catalysed by 3-methyl-2-oxobutanoate hydroxymethyltransferase: panB (SR894_01520).
(3) 2-Dehydropantoate <=> (R)-Pantoate. (R)-Pantoate + NADP+ <=> 2-Dehydropantoate + NADPH + H+ (R02472, EC 1.1.1.169). Catalysed by 2-dehydropantoate 2-reductase: SR894_08050.
(4) New starting compound: L-Aspartate => beta-Alanine. L-Aspartate <=> beta-Alanine + CO2 (R00489, EC 4.1.1.11). Catalysed by aspartate 1-decarboxylase: panD (SR894_01510).
(5) (R)-Pantoate + beta-Alanine => Pantothenate. ATP + (R)-Pantoate + beta-Alanine <=> AMP + Diphosphate + Pantothenate (R02473, EC 6.3.2.1). Catalysed by pantoate--beta-alanine ligase: panC (SR894_01515).

## Coenzyme A biosynthesis, pantothenate => CoA (module M00120, complete in this genome)
(1) Pantothenate => D-4'-Phosphopantothenate. ATP + Pantothenate <=> ADP + D-4'-Phosphopantothenate (R03018, EC 2.7.1.33). Catalysed by type III pantothenate kinase: SR894_00495.
(2) D-4'-Phosphopantothenate => (R)-4'-Phosphopantothenoyl-L-cysteine. CTP + D-4'-Phosphopantothenate + L-Cysteine <=> CMP + Diphosphate + (R)-4'-Phosphopantothenoyl-L-cysteine (R04231, EC 6.3.2.5). Catalysed by phosphopantothenoylcysteine decarboxylase / phosphopantothenate---cysteine ligase: coaBC (SR894_01970).
(3) (R)-4'-Phosphopantothenoyl-L-cysteine => Pantetheine 4'-phosphate. (R)-4'-Phosphopantothenoyl-L-cysteine <=> Pantetheine 4'-phosphate + CO2 (R03269, EC 4.1.1.36). Catalysed by phosphopantothenoylcysteine decarboxylase / phosphopantothenate---cysteine ligase: coaBC.
(4) Pantetheine 4'-phosphate <=> Dephospho-CoA. ATP + Pantetheine 4'-phosphate <=> Diphosphate + Dephospho-CoA (R03035, EC 2.7.7.3). Catalysed by pantetheine-phosphate adenylyltransferase: coaD (SR894_16315).
(5) Dephospho-CoA => CoA. ATP + Dephospho-CoA <=> ADP + CoA (R00130, EC 2.7.1.24). Catalysed by dephospho-CoA kinase: coaE (SR894_11000).

## Pyrimidine degradation, uracil => beta-alanine, thymine => 3-aminoisobutanoate (module M00046, complete in this genome)
(1) Uracil <=> 5,6-Dihydrouracil. 5,6-Dihydrouracil + NAD+ <=> Uracil + NADH + H+ (R00977, EC 1.3.1.1). Catalysed by dihydropyrimidine dehydrogenase (NAD+) subunit PreT: SR894_18135; dihydropyrimidine dehydrogenase (NAD+) subunit PreA: preA (SR894_18140).
(2) 5,6-Dihydrouracil => 3-Ureidopropionate. 5,6-Dihydrouracil + H2O <=> 3-Ureidopropionate (R02269, EC 3.5.2.2). Catalysed by dihydropyrimidinase: hydA (SR894_18130).
(3) 3-Ureidopropionate => beta-Alanine. 3-Ureidopropionate + H2O <=> beta-Alanine + CO2 + Ammonia (R00905, EC 3.5.1.6). Catalysed by beta-ureidopropionase: SR894_18125; beta-ureidopropionase / N-carbamoyl-L-amino-acid hydrolase: SR894_18300.
(4) New starting compound: Thymine => (R)-5,6-Dihydrothymine. (R)-5,6-Dihydrothymine + NAD+ <=> Thymine + NADH + H+ (R11026, EC 1.3.1.1). Catalysed by dihydropyrimidine dehydrogenase (NAD+) subunit PreT: SR894_18135; dihydropyrimidine dehydrogenase (NAD+) subunit PreA: preA.
(5) (R)-5,6-Dihydrothymine => (R)-3-Ureidoisobutyrate. (R)-5,6-Dihydrothymine + H2O <=> (R)-3-Ureidoisobutyrate (R03055, EC 3.5.2.2). Catalysed by dihydropyrimidinase: hydA.
(6) (R)-3-Ureidoisobutyrate => (R)-3-Amino-2-methylpropanoate. (R)-3-Ureidoisobutyrate + H2O <=> (R)-3-Amino-2-methylpropanoate + CO2 + Ammonia (R04666, EC 3.5.1.6). Catalysed by beta-ureidopropionase: SR894_18125; beta-ureidopropionase / N-carbamoyl-L-amino-acid hydrolase: SR894_18300.

## Further reactions
- 3-Aminopropanal => beta-Alanine. 3-Aminopropanal + NAD+ + H2O <=> beta-Alanine + NADH + H+ (R00904, EC 1.2.1.3). Catalysed by aldehyde dehydrogenase (NAD+): SR894_18590, SR894_22095.
- Pantetheine 4'-phosphate <=> Dephospho-CoA. Dephospho-CoA + H2O <=> Pantetheine 4'-phosphate + AMP (R03036, EC 3.6.1.9). Catalysed by nucleoside triphosphate diphosphatase: mazG (SR894_07915).
- CoA + Apo-[acyl-carrier protein] => Acyl-carrier protein + Adenosine 3',5'-bisphosphate. CoA + Apo-[acyl-carrier protein] <=> Adenosine 3',5'-bisphosphate + Acyl-carrier protein (R01625, EC 2.7.8.7, 2.7.8.-). Catalysed by holo-[acyl-carrier protein] synthase: acpS (SR894_07890); 4'-phosphopantetheinyl transferase: SR894_04095.
- Acyl-carrier protein => Pantetheine 4'-phosphate + Apo-[acyl-carrier protein]. Acyl-carrier protein + H2O <=> Pantetheine 4'-phosphate + Apo-[acyl-carrier protein] (R01623, EC 3.1.4.14). Catalysed by acyl carrier protein phosphodiesterase: SR894_12610.
- Pyruvate => (S)-2-Acetolactate. (S)-2-Acetolactate + CO2 <=> 2 Pyruvate (R00226, EC 2.2.1.6). Catalysed by acetolactate synthase I/II/III large subunit: SR894_04315, SR894_17180, SR894_17760, SR894_19710; acetolactate synthase I/III small subunit: ilvN (SR894_17175).
- (S)-2-Acetolactate => (R)-2,3-Dihydroxy-3-methylbutanoate. (R)-2,3-Dihydroxy-3-methylbutanoate + NADP+ <=> (S)-2-Acetolactate + NADPH + H+ (R04439, EC 1.1.1.86). Catalysed by ketol-acid reductoisomerase: ilvC (SR894_15760).
- (R)-2,3-Dihydroxy-3-methylbutanoate => 3-Methyl-2-oxobutanoic acid. (R)-2,3-Dihydroxy-3-methylbutanoate <=> 3-Methyl-2-oxobutanoic acid + H2O (R04441, EC 4.2.1.9). Catalysed by dihydroxy-acid dehydratase: ilvD (SR894_06300), ilvD (SR894_13475).
- Pantetheine => Pantetheine 4'-phosphate. ATP + Pantetheine <=> ADP + Pantetheine 4'-phosphate (R02971, EC 2.7.1.33). Catalysed by type III pantothenate kinase: SR894_00495.
- N-((R)-Pantothenoyl)-L-cysteine => (R)-4'-Phosphopantothenoyl-L-cysteine. ATP + N-((R)-Pantothenoyl)-L-cysteine <=> ADP + (R)-4'-Phosphopantothenoyl-L-cysteine (R04391, EC 2.7.1.33). Catalysed by type III pantothenate kinase: SR894_00495.

## Modules complete in this genome
- Valine/isoleucine biosynthesis, pyruvate => valine / 2-oxobutanoate => isoleucine (M00019)
- Pyrimidine degradation, uracil => beta-alanine, thymine => 3-aminoisobutanoate (M00046)
- Pantothenate biosynthesis, valine/L-aspartate => pantothenate (M00119)
- Coenzyme A biosynthesis, pantothenate => CoA (M00120)
